A KEGG organism pathway
Organism: Qipengyuania aurantiaca (Prokaryotes > Bacteria > Alphaproteobacteria > Qipengyuania)
Projected from a reference pathway through KEGG orthologs, so not all of it need apply to this organism.
Only part of this genome's gene assignments is listed here.

Reactions:
- 1D-myo-Inositol 3-phosphate => myo-Inositol. 1D-myo-Inositol 3-phosphate + H2O <=> myo-Inositol + Orthophosphate (R01187, EC 3.1.3.25). Catalysed by myo-inositol-1(or 4)-monophosphatase: K3148_00175, K3148_04970.
- D-Glucose => D-Glucose 6-phosphate. ATP + D-Glucose <=> ADP + D-Glucose 6-phosphate (R00299, EC 2.7.1.2). Catalysed by glucokinase: glk (K3148_02530).

Name of this pathway: Streptomycin biosynthesis - Qipengyuania aurantiaca
KEGG pathway qar00521
Class: Metabolism > Biosynthesis of other secondary metabolites
